protein N-glycosylation initial phase (eukaryotic)

Organism: Medicago truncatula
Source: MtruncatulaCyc table of 20230103 (computationally predicted pathway/genome database)

Identifier: MANNOSYL-CHITO-DOLICHOL-BIOSYNTHESIS
Synonyms: mannosyl-chito-dolichol biosynthesis; eukaryotic N-linked glycosylation initial steps; dolichyl-diphosphooligosaccharide biosynthesis and attachment
Pathway class: Oligosaccharide Biosynthesis; Protein Glycosylation
Linked pathways: Glc3Man9(GlcNAc)2-[protein] -> protein N-glycosylation (yeast) processing in the ER; UDP-α-D-glucose -> UDP-α-D-glucose biosynthesis; GDP-α-D-mannose -> GDP-mannose biosynthesis; a dolichyl phosphate -> dolichol and dolichyl phosphate biosynthesis
Evidence in the reference record: experimental
References: PMID 11278778, 10336995, 9878760, 16100113, 15615718, 8472892, 3896128

Summary (from the reference record of this pathway):
General Information: Eukaryotes synthesize asparagine-linked glycans using the lipid-linked precursor, dolichyl-diphosphooligosaccharide. Animals, plants, most fungi, Dictyostelium discoideum (slime mold), and Euglena gracilis use this tetradecasaccharide (14-sugar) precursor, although other protists glycosylate the precursor differently [PMID 15665075, 6088086]. The pathway for N-glycosylation is highly conserved. There is sequence similarity between some of the eukaryotic glycosyltransferases and bacterial transferases involved in murein and lipopolysaccharide biosynthesis. In addition, an N-linked protein glycosylation pathway similar to eukaryotes is found in the archaea (reviewed in [PMID 9878760]). The biosynthetic pathway for this lipid-linked precursor begins with the phosphorylation of dolichol, followed by stepwise addition of sugar residues to form the product dolichyl-diphosphooligosaccharide. This pathway is of particular interest in humans, because defects in the glycosyltransferases involved lead to congenital disorders of glycosylation. The genetic analysis of this pathway in a model organism, the budding yeast Saccharomyces cerevisiae, has helped to elucidate the molecular basis of these disorders (reviewed in [PMID 11306275]). Note that in plants, little information is known concerning the biosynthesis of dolichols [PMID 15336563]. Dolichyl phosphate is the essential carrier lipid for glycosyl residues. Each of the glycosyl residues is added by a specific glycosyltransferase, although not all have been defined [PMID 10517826]. Reactions in this pathway without defined or putative enzymes are indicated as hypothetical. The substrate specificity of these enzymes results in a highly ordered assembly of glycosyl residues [PMID 10336995]. Very little information regarding this pathway is available for the species Arabidopsis thaliana.

Reaction steps:
1. a dolichyl phosphate + UDP-N-acetyl-α-D-glucosamine => N-acetyl-α-D-glucosaminyl-diphosphodolichol + UMP (EC 2.7.8.15; 2.7.8.15-RXN)
   enzyme: UDP-N-acetylglucosamine—dolichyl-phosphate N-acetylglucosaminephosphotransferase, encoded by MtrunA17_Chr1g0172491, MtrunA17_Chr3g0093691, MtrunA17_Chr8g0356201
2. N-acetyl-α-D-glucosaminyl-diphosphodolichol + UDP-N-acetyl-α-D-glucosamine => N-acetyl-β-D-glucosaminyl-(1→4)-N-acetyl-α-D-glucosaminyl-diphosphodolichol + H+ + UDP (EC 2.4.1.141; 2.4.1.141-RXN)
   enzyme: N-acetylglucosaminyldiphosphodolichol N-acetylglucosaminyltransferase, encoded by MtrunA17_Chr3g0130511, MtrunA17_Chr3g0143711, MtrunA17_Chr6g0469181
3. N-acetyl-β-D-glucosaminyl-(1→4)-N-acetyl-α-D-glucosaminyl-diphosphodolichol + GDP-α-D-mannose => β-D-Man-(1→4)-β-D-GlcNAc-(1→4)-α-D-GlcNAc-diphosphodolichol + H+ + GDP (EC 2.4.1.142; 2.4.1.142-RXN)
   enzyme: chitobiosyldiphosphodolichol β-mannosyltransferase, encoded by MtrunA17_Chr2g0311951
4. β-D-Man-(1→4)-β-D-GlcNAc-(1→4)-α-D-GlcNAc-diphosphodolichol + GDP-α-D-mannose => α-D-Man-(1→3)-β-D-Man-(1→4)-β-D-GlcNAc-(1→4)-α-D-GlcNAc-diphosphodolichol + H+ + GDP (EC 2.4.1.132; RXN-5462)
   enzyme: GDP-Man:Man1GlcNAc2-PP-dolichol α-1,3-mannosyltransferase, encoded by MtrunA17_Chr1g0205761
5. α-D-Man-(1→3)-β-D-Man-(1→4)-β-D-GlcNAc-(1→4)-α-D-GlcNAc-diphosphodolichol + GDP-α-D-mannose => α-D-Man-(1→3)-[α-D-Man-(1→6)]-α-D-Man-(1→4)-β-D-GlcNAc-(1→4)-α-D-GlcNAc-diphosphodolichol + H+ + GDP (EC 2.4.1.257; RXN-5463)
   enzyme: GDP-Man:Man2GlcNAc2-PP-dolichol α-1,6-mannosyltransferase, encoded by MtrunA17_Chr1g0205761
6. α-D-Man-(1→3)-[α-D-Man-(1→6)]-α-D-Man-(1→4)-β-D-GlcNAc-(1→4)-α-D-GlcNAc-diphosphodolichol + 2 GDP-α-D-mannose => α-D-Man-(1→2)-α-D-Man-(1→2)-α-D-Man-(1→3)-[α-D-Man-(1→6)]-β-D-Man-(1→4)-β-D-GlcNAc-(1→4)-α-D-GlcNAc-diphosphodolichol + 2 GDP + 2 H+ (EC 2.4.1.131; RXN-5464)
   enzyme: DP-Man:Man3GlcNAc2-PP-dolichol α-1,2-mannosyltransferase, encoded by MtrunA17_Chr8g0347111
7. α-D-Man-(1→2)-α-D-Man-(1→2)-α-D-Man-(1→3)-[α-D-Man-(1→6)]-β-D-Man-(1→4)-β-D-GlcNAc-(1→4)-α-D-GlcNAc-diphosphodolichol [in] => α-D-Man-(1→2)-α-D-Man-(1→2)-α-D-Man-(1→3)-[α-D-Man-(1→6)]-β-D-Man-(1→4)-β-D-GlcNAc-(1→4)-α-D-GlcNAc-diphosphodolichol [out] (RXN-16592)
   no enzyme is linked to this step in the database
8. GDP-α-D-mannose + a dolichyl phosphate => a dolichyl β-D-mannosyl phosphate + GDP (EC 2.4.1.83; 2.4.1.83-RXN)
   enzyme: dolichyl-phosphate β-D-mannosyltransferase, encoded by MtrunA17_Chr2g0282641, MtrunA17_Chr2g0328281, MtrunA17_Chr3g0091371, MtrunA17_Chr3g0091381, MtrunA17_Chr4g0046071, MtrunA17_Chr7g0235781, MtrunA17_Chr8g0366381
9. a dolichyl β-D-mannosyl phosphate [in] => a dolichyl β-D-mannosyl phosphate [out] (RXN-16594)
   no enzyme is linked to this step in the database
10. α-D-Man-(1→2)-α-D-Man-(1→2)-α-D-Man-(1→3)-[α-D-Man-(1→6)]-β-D-Man-(1→4)-β-D-GlcNAc-(1→4)-α-D-GlcNAc-diphosphodolichol + a dolichyl β-D-mannosyl phosphate => α-D-Man-(1→2)-α-D-Man-(1→2)-α-D-Man-(1→3)-[α-D-Man-(1→3)-α-D-Man-(1→6)]-β-D-Man-(1→4)-β-D-GlcNAc-(1→4)-α-D-GlcNAc-diphosphodolichol + a dolichyl phosphate + H+ (EC 2.4.1.258; RXN-5466)
   enzyme: dolichyl-P-Man:Man5GlcNAc2-PP-dolichol α-1,3-mannosyltransferase, encoded by MtrunA17_Chr7g0269171
   follows step 7
11. α-D-Man-(1→2)-α-D-Man-(1→2)-α-D-Man-(1→3)-[α-D-Man-(1→3)-α-D-Man-(1→6)]-β-D-Man-(1→4)-β-D-GlcNAc-(1→4)-α-D-GlcNAc-diphosphodolichol + a dolichyl β-D-mannosyl phosphate => α-D-Man-(1→2)-α-D-Man-(1→2)-α-D-Man-(1→3)-[α-D-Man-(1→2)-α-D-Man-(1→3)-α-D-Man-(1→6)]-β-D-Man-(1→4)-β-D-GlcNAc-(1→4)-α-D-GlcNAc-diphosphodolichol + a dolichyl phosphate + H+ (EC 2.4.1.259; RXN-5467)
   enzyme: (mannosyl)6-(N-acetylglucosaminyl)2-diphosphodolichol:dolichyl β-D-mannosyl phosphate mannosyl transferase, encoded by MtrunA17_Chr2g0315901, MtrunA17_Chr4g0073181
12. α-D-Man-(1→2)-α-D-Man-(1→2)-α-D-Man-(1→3)-[α-D-Man-(1→2)-α-D-Man-(1→3)-α-D-Man-(1→6)]-β-D-Man-(1→4)-β-D-GlcNAc-(1→4)-α-D-GlcNAc-diphosphodolichol + a dolichyl β-D-mannosyl phosphate => α-D-Man-a-(1→2)-α-D-Man-(1→2)-α-D-Man-(1→3)-[α-D-Man-(1→2)-α-D-Man-(1→3)-[α-D-Man-(1→6)]-α-D-Man-(1→6)]-β-D-Man-(1→4)-β-D-GlcNAc-(1→4)-α-D-GlcNAc-diphosphodolichol + a dolichyl phosphate + H+ (EC 2.4.1.260; RXN-5468)
   enzyme: dolichyl-P-Man:Man7GlcNAc2-PP-dolichol α-1,6-mannosyltransferase, encoded by MtrunA17_Chr8g0335911
13. α-D-Man-a-(1→2)-α-D-Man-(1→2)-α-D-Man-(1→3)-[α-D-Man-(1→2)-α-D-Man-(1→3)-[α-D-Man-(1→6)]-α-D-Man-(1→6)]-β-D-Man-(1→4)-β-D-GlcNAc-(1→4)-α-D-GlcNAc-diphosphodolichol + a dolichyl β-D-mannosyl phosphate => α-D-Man-(1→2)-α-D-Man-(1→2)-α-D-Man-(1→3)-[α-D-Man-(1→2)-α-D-Man-(1→3)-[α-D-Man-(1→2)-α-D-Man-(1→6)]-α-D-Man-(1→6)]-β-D-Man-(1→4)-β-D-GlcNAc-(1→4)-α-D-GlcNAc-diphosphodolichol + a dolichyl phosphate + H+ (EC 2.4.1.261; RXN-5469)
   enzyme: (mannosyl)8-(N-acetylglucosaminyl)2-diphosphodolichol:dolichyl β-D-mannosyl phosphate mannosyl transferase, encoded by MtrunA17_Chr2g0315901, MtrunA17_Chr4g0073181
14. a dolichyl phosphate + UDP-α-D-glucose => a dolichyl β-D-glucosyl phosphate + UDP (EC 2.4.1.117; 2.4.1.117-RXN)
   enzyme: UDP-glucose:dolichyl-phosphate glucosyltransferase, encoded by MtrunA17_Chr7g0223941
15. a dolichyl β-D-glucosyl phosphate [in] => a dolichyl β-D-glucosyl phosphate [out] (RXN-16593)
   no enzyme is linked to this step in the database
16. α-D-Man-(1→2)-α-D-Man-(1→2)-α-D-Man-(1→3)-[α-D-Man-(1→2)-α-D-Man-(1→3)-[α-D-Man-(1→2)-α-D-Man-(1→6)]-α-D-Man-(1→6)]-β-D-Man-(1→4)-β-D-GlcNAc-(1→4)-α-D-GlcNAc-diphosphodolichol + a dolichyl β-D-glucosyl phosphate => α-D-Glc-(1→3)-α-D-Man-(1→2)-α-D-Man-(1→2)-α-D-Man-(1→3)-[α-D-Man-(1→2)-α-D-Man-(1→3)-[α-D-Man-(1→2)-α-D-Man-(1→6)]-α-D-Man-(1→6)]-β-D-Man-(1→4)-β-D-GlcNAc-(1→4)-α-D-GlcNAc-diphosphodolichol + a dolichyl phosphate + H+ (EC 2.4.1.267; RXN-5470)
   enzyme: (mannosyl)9-(N-acetylglucosaminyl)2-diphosphodolichol glucosyltransferase, encoded by MtrunA17_Chr6g0457411
   follows step 13
17. α-D-Glc-(1→3)-α-D-Man-(1→2)-α-D-Man-(1→2)-α-D-Man-(1→3)-[α-D-Man-(1→2)-α-D-Man-(1→3)-[α-D-Man-(1→2)-α-D-Man-(1→6)]-α-D-Man-(1→6)]-β-D-Man-(1→4)-β-D-GlcNAc-(1→4)-α-D-GlcNAc-diphosphodolichol + a dolichyl β-D-glucosyl phosphate => α-D-Glc-(1→3)-α-D-Glc-(1→3)-α-D-Man-(1→2)-α-D-Man-(1→2)-α-D-Man-(1→3)-[α-D-Man-(1→2)-α-D-Man-(1→3)-[α-D-Man-(1→2)-α-D-Man-(1→6)]-α-D-Man-(1→6)]-β-D-Man-(1→4)-β-D-GlcNAc-(1→4)-α-D-GlcNAc-diphosphodolichol + a dolichyl phosphate + H+ (EC 2.4.1.265; RXN-5471)
   enzyme: dolichyl-P-Glc:Glc1Man2GlcNAc2-PPdolichol α-1,3-glucosyltransferase, encoded by MtrunA17_Chr5g0434181, MtrunA17_Chr5g0434191, MtrunA17_Chr8g0376651
18. α-D-Glc-(1→3)-α-D-Glc-(1→3)-α-D-Man-(1→2)-α-D-Man-(1→2)-α-D-Man-(1→3)-[α-D-Man-(1→2)-α-D-Man-(1→3)-[α-D-Man-(1→2)-α-D-Man-(1→6)]-α-D-Man-(1→6)]-β-D-Man-(1→4)-β-D-GlcNAc-(1→4)-α-D-GlcNAc-diphosphodolichol + a dolichyl β-D-glucosyl phosphate => α-D-Glc-(1→2)-α-D-Glc-(1→3)-α-D-Glc-(1→3)-α-D-Man-(1→2)-α-D-Man-(1→2)-α-D-Man-(1→3)-[α-D-Man-(1→2)-α-D-Man-(1→3)-[α-D-Man-(1→2)-α-D-Man-(1→6)]-α-D-Man-(1→6)]-β-D-Man-(1→4)-β-D-GlcNAc-(1→4)-α-D-GlcNAc-diphosphodolichol + a dolichyl phosphate + H+ (EC 2.4.1.256; RXN-5472)
   enzyme: dolichyl-P-Glc:Glc2Man9GlcNAc2-PP-dolichol α-1,2-glucosyltransferase, encoded by MtrunA17_Chr7g0238441
19. α-D-Glc-(1→2)-α-D-Glc-(1→3)-α-D-Glc-(1→3)-α-D-Man-(1→2)-α-D-Man-(1→2)-α-D-Man-(1→3)-[α-D-Man-(1→2)-α-D-Man-(1→3)-[α-D-Man-(1→2)-α-D-Man-(1→6)]-α-D-Man-(1→6)]-β-D-Man-(1→4)-β-D-GlcNAc-(1→4)-α-D-GlcNAc-diphosphodolichol + a [protein]-L-asparagine => a dolichyl diphosphate + Glc3Man9(GlcNAc)2-[protein] [in] + H+ [in] (EC 2.4.99.18; 2.4.1.119-RXN)
   no enzyme is linked to this step in the database

Genes (26): MtrunA17_Chr1g0172491, MtrunA17_Chr3g0093691, MtrunA17_Chr8g0356201, MtrunA17_Chr3g0130511, MtrunA17_Chr3g0143711, MtrunA17_Chr6g0469181, MtrunA17_Chr2g0311951, MtrunA17_Chr1g0205761, MtrunA17_Chr8g0347111, MtrunA17_Chr2g0282641, MtrunA17_Chr2g0328281, MtrunA17_Chr3g0091371, MtrunA17_Chr3g0091381, MtrunA17_Chr4g0046071, MtrunA17_Chr7g0235781, MtrunA17_Chr8g0366381, MtrunA17_Chr7g0269171, MtrunA17_Chr2g0315901, MtrunA17_Chr4g0073181, MtrunA17_Chr8g0335911, MtrunA17_Chr7g0223941, MtrunA17_Chr6g0457411, MtrunA17_Chr5g0434181, MtrunA17_Chr5g0434191, MtrunA17_Chr8g0376651, MtrunA17_Chr7g0238441
